Organism: Triticum turgidum
Source: MapMan bin assignment (PLAZA 5.0)

Genes assigned to this bin (1):
- TRITD2Bv1G219400

MapMan bin: Cell cycle organisation > DNA replication > maturation > auxiliary factor (JHS1/DNA2)
Identifier: 13.2.4.4
Parent bin: Cell cycle organisation > DNA replication > maturation
